Organism: Phascolarctobacterium faecium JCM 30894, genome GCF_003945365.1 (Negativicutes); 1 of 33 orthologous groups of one pathway present.

- Rpl7Ae, Ribosomal protein L7Ae (RNA K-turn-binding protein) (COG1358): PFJ30894_RS05245 (WP_125669216.1, 83 aa), PFJ30894_RS07720 (WP_021718398.1, 99 aa)
Not found in this genome: RPP1A (COG2058), RPL13 (COG4352), RPL14A (COG2163), RPL15A (COG1632), RPL18A (COG1727), RPL19A (COG2147), RPL20A (COG2157), RPL21A (COG2139), RPL24A (COG2075), RPL30E (COG1911), RPL31A (COG2097), Rpl32e (COG1717), RPL34A (COG2174), Rpl35A (COG2451), RPL43A (COG1997), RPL37A (COG2126), RPL39 (COG2167), RPL40A (COG1552), RPL42A (COG1631), RPS3A (COG1890), RPS4A (COG1471), RPS6A (COG2125), RPS8A (COG2007), RPS17A (COG1383), RPS19A (COG2238), RPS24A (COG2004), RPS25 (COG4901), RPS26B (COG4830), RPS27ae (COG1998), RPS27A (COG2051), RPS28A (COG2053), RPS30 (COG4919)

Pathway or system: Archaeal ribosomal proteins.
